Methane metabolism - Robiginitalea biformata
KEGG pathway rbi00680
Organism: Robiginitalea biformata (Prokaryotes > Bacteria > Bacteroidota > Robiginitalea)
The steps and any description are KEGG's general ones. This genome's genes are matched to them by orthology.
Class: Metabolism > Energy metabolism

Methane is metabolized principally by methanotrophs and methanogens in the global carbon cycle. Methanotrophs consume methane as the only source of carbon, while methanogens produce methane as a metabolic byproduct. Methylotrophs, which are microorganisms that can obtain energy for growth by oxidizing one-carbon compounds, such as methanol and methane, are situated between methanotrophs and methanogens. Methanogens can obtain energy for growth by converting a limited number of substrates to methane under anaerobic conditions. Three types of methanogenic pathways are known: CO2 to methane, methanol to methane, and acetate to methane. Methanogens use 2-mercaptoethanesulfonate (CoM; coenzyme M) as the terminal methyl carrier in methanogenesis and have four enzymes for CoM biosynthesis. Coenzyme B-Coenzyme M heterodisulfide reductase (Hdr), requiring for the final reaction steps of methanogenic pathway, is divided into two types: cytoplasmic HdrABC in most methanogens and membrane-bound HdrED in Methanosarcina species. In methanotrophs and methyltrophs methane is oxidized to form formaldehyde, which is at the diverging point for further oxidation to CO2 for energy source and assimilation for biosynthesis. There are three pathways that convert formaldehyde to C2 or C3 compounds: serine pathway, ribulose monophosphate pathway, and xylulose monophosphate pathway. The first two pathways are found in prokaryotes and the third is found in yeast. As a special case of methylotrophs, various amines can be used as carbon sources in trimethylamine metabolism.

Serine biosynthesis, glycerate-3P => serine (module M00020, partly present):
(1) 3-Phospho-D-glycerate => 3-Phosphonooxypyruvate. 3-Phospho-D-glycerate + NAD+ <=> 3-Phosphonooxypyruvate + NADH + H+ (R01513, EC 1.1.1.95). Catalysed by D-3-phosphoglycerate dehydrogenase / 2-oxoglutarate reductase: RB2501_05020, RB2501_15344, RB2501_00101.
(2) 3-Phosphonooxypyruvate => O-Phospho-L-serine. O-Phospho-L-serine + 2-Oxoglutarate <=> 3-Phosphonooxypyruvate + L-Glutamate (R04173, EC 2.6.1.52). Catalysed by phosphoserine aminotransferase: RB2501_15339.
(3) O-Phospho-L-serine => L-Serine. Reaction R00582. No gene is listed for this step.

Formaldehyde assimilation, xylulose monophosphate pathway (module M00344, partly present):
(1) Formaldehyde => Glycerone. Reaction R01440. No gene is listed for this step.
(2) Glycerone => Glycerone phosphate. Reaction R01011. No gene is listed for this step.
(3) Glycerone phosphate <=> D-Fructose 1,6-bisphosphate. D-Fructose 1,6-bisphosphate <=> Glycerone phosphate + D-Glyceraldehyde 3-phosphate (R01068, EC 4.1.2.13). Catalysed by fructose-bisphosphate aldolase, class II: RB2501_02710; fructose-bisphosphate aldolase, class I: RB2501_04805.
(4) D-Fructose 1,6-bisphosphate => D-Fructose 6-phosphate. D-Fructose 1,6-bisphosphate + H2O <=> D-Fructose 6-phosphate + Orthophosphate (R00762, EC 3.1.3.11). Catalysed by fructose-1,6-bisphosphatase I: RB2501_05085.

Further reactions:
* Glycine => L-Serine. 5,10-Methylenetetrahydrofolate + Glycine + H2O <=> Tetrahydrofolate + L-Serine (R00945, EC 2.1.2.1). Catalysed by glycine hydroxymethyltransferase: RB2501_15879.
* 2-Phospho-D-glycerate <=> Phosphoenolpyruvate. 2-Phospho-D-glycerate <=> Phosphoenolpyruvate + H2O (R00658, EC 4.2.1.11). Catalysed by enolase 1/2/3: RB2501_10005.
* Phosphoenolpyruvate => Oxaloacetate. Orthophosphate + Oxaloacetate <=> H2O + Phosphoenolpyruvate + CO2 (R00345, EC 4.1.1.31). Catalysed by phosphoenolpyruvate carboxylase: RB2501_02240.
* Oxaloacetate => (S)-Malate. (S)-Malate + NAD+ <=> Oxaloacetate + NADH + H+ (R00342, EC 1.1.1.37). Catalysed by malate dehydrogenase: RB2501_10467.
* Coenzyme M 7-mercaptoheptanoylthreonine-phosphate heterodisulfide => Coenzyme B + Coenzyme M. Coenzyme M 7-mercaptoheptanoylthreonine-phosphate heterodisulfide + Dihydromethanophenazine <=> Coenzyme B + Coenzyme M + Methanophenazine (R04540, EC 1.8.98.1). Catalysed by heterodisulfide reductase subunit D: RB2501_13274.
* Acetate <=> Acetyl phosphate. ATP + Acetate <=> ADP + Acetyl phosphate (R00315, EC 2.7.2.1). Catalysed by acetate kinase: RB2501_09610.
* Acetyl phosphate <=> Acetyl-CoA. Acetyl-CoA + Orthophosphate <=> CoA + Acetyl phosphate (R00230, EC 2.3.1.8). Catalysed by phosphate acetyltransferase: RB2501_09605.
* Acetate <=> Acetyl-CoA. ATP + Acetate + CoA <=> AMP + Diphosphate + Acetyl-CoA (R00235, EC 6.2.1.1). Catalysed by acetyl-CoA synthetase: RB2501_13069.
* (2R)-3-Sulfolactate => 3-Sulfopyruvate. (2R)-3-Sulfolactate + NAD+ <=> 3-Sulfopyruvate + NADH + H+ (R07136, EC 1.1.1.37). Catalysed by malate dehydrogenase: RB2501_10467.
* D-Fructose 6-phosphate => D-Fructose 1,6-bisphosphate. ATP + D-Fructose 6-phosphate <=> ADP + D-Fructose 1,6-bisphosphate (R00756, EC 2.7.1.11). Catalysed by 6-phosphofructokinase 1: RB2501_13234, RB2501_13019.
* L-Serine => 5,10-Methylenetetrahydromethanopterin. L-Serine + 5,6,7,8-Tetrahydromethanopterin <=> 5,10-Methylenetetrahydromethanopterin + Glycine + H2O (R09099, EC 2.1.2.1). Catalysed by glycine hydroxymethyltransferase: RB2501_15879.
* 2-Phospho-D-glycerate <=> 3-Phospho-D-glycerate (R01518, EC 5.4.2.12). Catalysed by 2,3-bisphosphoglycerate-independent phosphoglycerate mutase: RB2501_02575.
